# Cationic antimicrobial peptide (CAMP) resistance - Siminovitchia fortis
KEGG pathway sfor01503
Organism: Siminovitchia fortis (Prokaryotes > Bacteria > Bacilli > Siminovitchia)
Projected from a reference pathway through KEGG orthologs, so not all of it need apply to this organism.
Class: Human Diseases > Drug resistance: antimicrobial

## Genes
* QNH23_00115: N-acetylmuramoyl-L-alanine amidase [K01448; EC 3.5.1.28]
* QNH23_04430: N-acetylmuramoyl-L-alanine amidase [K01448; EC 3.5.1.28]
* cwlD (QNH23_15010): N-acetylmuramoyl-L-alanine amidase CwlD [K01448; EC 3.5.1.28]
* QNH23_13260: trypsin-like peptidase domain-containing protein [K04771; EC 3.4.21.107]
* mprF (QNH23_01160): bifunctional lysylphosphatidylglycerol flippase/synthetase MprF [K14205; EC 2.3.2.3]
